L-phenylalanine biosynthesis in Sphingobacterium yanglingense

Class: Amino-acid biosynthesis. Proteins placed by automatic annotation (unreviewed entries).

Sub-pathway: phenylpyruvate from prephenate
Step 1 of 1: prephenate dehydratase (EC 4.2.1.51). Genes: CLV99_1355 (A0A4R6WI53)
  prephenate + H(+) = 3-phenylpyruvate + CO2 + H2O [RHEA:21648]
